# Selenocompound metabolism - Rhodococcus coprophilus
KEGG pathway rcr00450
Organism: Rhodococcus coprophilus (Prokaryotes > Bacteria > Actinomycetota > Rhodococcus)
Projected from a reference pathway through KEGG orthologs, so not all of it need apply to this organism.
Class: Metabolism > Metabolism of other amino acids

Reactions:
  L-Selenocysteine => L-Alanine + Hydrogen selenide. L-Selenocysteine + Reduced acceptor <=> Hydrogen selenide + L-Alanine + Acceptor (R03599, EC 4.4.1.16). Catalysed by cysteine desulfurase / selenocysteine lyase: sufS_1 (NCTC10994_00586), sufS_2 (NCTC10994_01627).
  Selenate => Adenylyl selenate. ATP + Selenate <=> Diphosphate + Adenylyl selenate (R04929, EC 2.7.7.4). Catalysed by bifunctional enzyme CysN/CysC: cysNC_1 (NCTC10994_01190); sulfate adenylyltransferase subunit 1: cysNC_2 (NCTC10994_04132); sulfate adenylyltransferase subunit 2: cysD_1 (NCTC10994_01191), cysD_2 (NCTC10994_04133).
  Se-Methyl-L-selenocysteine => Methaneselenol. Se-Methyl-L-selenocysteine + H2O <=> Pyruvate + Ammonia + Methaneselenol (R09366, EC 4.4.1.1). Catalysed by cystathionine gamma-lyase: metC (NCTC10994_04102).
  L-Selenocysteine => L-Selenocystathionine. O-Phosphorylhomoserine + L-Selenocysteine <=> L-Selenocystathionine + Orthophosphate (R04944, EC 2.5.1.48). Catalysed by cystathionine gamma-synthase: metB (NCTC10994_01581).
  L-Selenocystathionine => Selenohomocysteine. L-Selenocystathionine + H2O <=> Selenohomocysteine + Ammonia + Pyruvate (R04941, EC 4.4.1.13). Catalysed by cysteine-S-conjugate beta-lyase: patB (NCTC10994_03205).
  Selenohomocysteine => L-Selenomethionine. Selenohomocysteine + 5-Methyltetrahydropteroyltri-L-glutamate <=> L-Selenomethionine + Tetrahydropteroyltri-L-glutamate (R09365, EC 2.1.1.13, 2.1.1.14). Catalysed by 5-methyltetrahydrofolate--homocysteine methyltransferase: metH (NCTC10994_00449); 5-methyltetrahydropteroyltriglutamate--homocysteine methyltransferase: metE1 (NCTC10994_03498).
  L-Selenomethionine => Methaneselenol. L-Selenomethionine + H2O <=> Methaneselenol + Ammonia + 2-Oxobutanoate (R04770, EC 4.4.1.1). Catalysed by cystathionine gamma-lyase: metC.
  L-Selenomethionine => Selenomethionyl-tRNA(Met). ATP + L-Selenomethionine + tRNA(Met) <=> AMP + Diphosphate + Selenomethionyl-tRNA(Met) (R04773, EC 6.1.1.10). Catalysed by methionyl-tRNA synthetase: metS1 (NCTC10994_01652).
  L-Selenocysteine => L-Selenocystathionine. O-Succinyl-L-homoserine + L-Selenocysteine <=> L-Selenocystathionine + Succinate (R04946, EC 2.5.1.48). Catalysed by cystathionine gamma-synthase: metB.
  Selenate => Selenite. Selenite + H2O + Ferricytochrome c <=> Selenate + Ferrocytochrome c (R07229, EC 1.97.1.9). Catalysed by putative selenate reductase molybdopterin-binding subunit: hcrA_1 (NCTC10994_02759).
  Selenite => Hydrogen selenide. Hydrogen selenide + 3 NADP+ + 3 H2O <=> Selenite + 3 NADPH + 5 H+ (R03596, EC 1.8.1.9). Catalysed by thioredoxin reductase (NADPH): trxB_2 (NCTC10994_02628).
  Methylselenic acid => Methaneselenol. 2 NADPH + 2 H+ + Methylselenic acid <=> 2 NADP+ + 2 H2O + Methaneselenol (R09372, EC 1.8.1.9). Catalysed by thioredoxin reductase (NADPH): trxB_2.
